Peptidoglycan degradation in Dickeya aquatica

Class: Cell wall degradation. Proteins placed by automatic annotation (unreviewed entries).

Member. Genes: mpaA (DAQ1742_02679, A0A375ABW7)
  L-alanyl-gamma-D-glutamyl-meso-2,6-diaminopimelate + H2O = L-alanyl-D-glutamate + meso-2,6-diaminopimelate [RHEA:28398]
